A KEGG organism pathway
Organism: Nocardioidaceae bacterium TYQ2 (Prokaryotes > Bacteria > Actinomycetota > unclassified Nocardioidaceae)
Derived from the reference map by orthology, which does not show that the pathway is active here.

[Reaction sequence 1 (genes listed for only part of it)]
(1) L-Leucine <=> 4-Methyl-2-oxopentanoate. L-Leucine + 2-Oxoglutarate <=> 4-Methyl-2-oxopentanoate + L-Glutamate (R01090, EC 2.6.1.42). Catalysed by branched-chain amino acid aminotransferase: KLP28_00435, KLP28_01445.
(2) 4-Methyl-2-oxopentanoate + Enzyme N6-(lipoyl)lysine => [Dihydrolipoyllysine-residue (2-methylpropanoyl)transferase] S-(3-methylbutanoyl)dihydrolipoyllysine. 4-Methyl-2-oxopentanoate + Thiamin diphosphate <=> 3-Methyl-1-hydroxybutyl-ThPP + CO2 (R07601, EC 1.2.4.4). Catalysed by 2-oxoisovalerate dehydrogenase E1 component subunit alpha: KLP28_05595; 2-oxoisovalerate dehydrogenase E1 component subunit beta: KLP28_05600. Then: 3-Methyl-1-hydroxybutyl-ThPP + Enzyme N6-(lipoyl)lysine <=> [Dihydrolipoyllysine-residue (2-methylpropanoyl)transferase] S-(3-methylbutanoyl)dihydrolipoyllysine + Thiamin diphosphate (R07602, EC 1.2.4.4). Catalysed by 2-oxoisovalerate dehydrogenase E1 component subunit alpha: KLP28_05595; 2-oxoisovalerate dehydrogenase E1 component subunit beta: KLP28_05600.
(3) [Dihydrolipoyllysine-residue (2-methylpropanoyl)transferase] S-(3-methylbutanoyl)dihydrolipoyllysine => 3-Methylbutanoyl-CoA + Enzyme N6-(dihydrolipoyl)lysine. 3-Methylbutanoyl-CoA + Enzyme N6-(dihydrolipoyl)lysine <=> CoA + [Dihydrolipoyllysine-residue (2-methylpropanoyl)transferase] S-(3-methylbutanoyl)dihydrolipoyllysine (R04097, EC 2.3.1.168). Catalysed by 2-oxoisovalerate dehydrogenase E2 component (dihydrolipoyl transacylase): KLP28_05605.
(4) Enzyme N6-(dihydrolipoyl)lysine => Enzyme N6-(lipoyl)lysine. Enzyme N6-(dihydrolipoyl)lysine + NAD+ <=> Enzyme N6-(lipoyl)lysine + NADH + H+ (R07618, EC 1.8.1.4). Catalysed by dihydrolipoyl dehydrogenase: lpdA (KLP28_02710).
(5) From the product of step 3: 3-Methylbutanoyl-CoA => 3-Methylcrotonyl-CoA. 3-Methylbutanoyl-CoA + FAD <=> 3-Methylcrotonyl-CoA + FADH2 (R04095, EC 1.3.8.7). Catalysed by acyl-CoA dehydrogenase: KLP28_01330, KLP28_06055, KLP28_15975.
(6) 3-Methylcrotonyl-CoA => 3-Methylglutaconyl-CoA. ATP + 3-Methylcrotonyl-CoA + HCO3- <=> ADP + Orthophosphate + 3-Methylglutaconyl-CoA (R04138, EC 6.4.1.4). Catalysed by 3-methylcrotonyl-CoA carboxylase beta subunit: KLP28_06430.
(7) 3-Methylglutaconyl-CoA <=> (S)-3-Hydroxy-3-methylglutaryl-CoA. Reaction R02085. No gene is listed for this step.
(8) (S)-3-Hydroxy-3-methylglutaryl-CoA => Acetoacetate. (S)-3-Hydroxy-3-methylglutaryl-CoA <=> Acetyl-CoA + Acetoacetate (R01360, EC 4.1.3.4). Catalysed by hydroxymethylglutaryl-CoA lyase: KLP28_06420.

[Reaction sequence 2]
(1) Propanoyl-CoA => (S)-Methylmalonyl-CoA. ATP + Propanoyl-CoA + HCO3- <=> ADP + Orthophosphate + (S)-Methylmalonyl-CoA (R01859, EC 6.4.1.3). Catalysed by acetyl-CoA/propionyl-CoA/long-chain acyl-CoA carboxylase, biotin carboxylase, biotin carboxyl carrier protein: KLP28_06425, KLP28_10240; propionyl-CoA/long-chain acyl-CoA carboxylase carboxyl transferase subunit: KLP28_10270.
(2) (S)-Methylmalonyl-CoA <=> (R)-Methylmalonyl-CoA. (R)-Methylmalonyl-CoA <=> (S)-Methylmalonyl-CoA (R02765, EC 5.1.99.1). Catalysed by methylmalonyl-CoA/ethylmalonyl-CoA epimerase: mce (KLP28_14835).
(3) (R)-Methylmalonyl-CoA <=> Succinyl-CoA (R00833, EC 5.4.99.2). Catalysed by methylmalonyl-CoA mutase: scpA (KLP28_04160), KLP28_04165.

[Further reactions]
3-Methyl-2-oxobutanoic acid + Thiamin diphosphate => 2-Methyl-1-hydroxypropyl-ThPP. 3-Methyl-2-oxobutanoic acid + Thiamin diphosphate <=> 2-Methyl-1-hydroxypropyl-ThPP + CO2 (R07599, EC 1.2.4.4). Catalysed by 2-oxoisovalerate dehydrogenase E1 component subunit alpha: KLP28_05595; 2-oxoisovalerate dehydrogenase E1 component subunit beta: KLP28_05600.
2-Methyl-1-hydroxypropyl-ThPP + Enzyme N6-(lipoyl)lysine <=> [Dihydrolipoyllysine-residue (2-methylpropanoyl)transferase] S-(2-methylpropanoyl)dihydrolipoyllysine + Thiamin diphosphate (R07600, EC 1.2.4.4). Catalysed by 2-oxoisovalerate dehydrogenase E1 component subunit alpha: KLP28_05595; 2-oxoisovalerate dehydrogenase E1 component subunit beta: KLP28_05600.
(S)-3-Methyl-2-oxopentanoic acid + Thiamin diphosphate => 2-Methyl-1-hydroxybutyl-ThPP. (S)-3-Methyl-2-oxopentanoic acid + Thiamin diphosphate <=> 2-Methyl-1-hydroxybutyl-ThPP + CO2 (R07603, EC 1.2.4.4). Catalysed by 2-oxoisovalerate dehydrogenase E1 component subunit alpha: KLP28_05595; 2-oxoisovalerate dehydrogenase E1 component subunit beta: KLP28_05600.
Enzyme N6-(lipoyl)lysine + 2-Methyl-1-hydroxybutyl-ThPP => [Dihydrolipoyllysine-residue (2-methylpropanoyl)transferase] S-(2-methylbutanoyl)dihydrolipoyllysine + Thiamin diphosphate. 2-Methyl-1-hydroxybutyl-ThPP + Enzyme N6-(lipoyl)lysine <=> [Dihydrolipoyllysine-residue (2-methylpropanoyl)transferase] S-(2-methylbutanoyl)dihydrolipoyllysine + Thiamin diphosphate (R07604, EC 1.2.4.4). Catalysed by 2-oxoisovalerate dehydrogenase E1 component subunit alpha: KLP28_05595; 2-oxoisovalerate dehydrogenase E1 component subunit beta: KLP28_05600.
[Dihydrolipoyllysine-residue (2-methylpropanoyl)transferase] S-(2-methylbutanoyl)dihydrolipoyllysine => (S)-2-Methylbutanoyl-CoA + Enzyme N6-(dihydrolipoyl)lysine. (S)-2-Methylbutanoyl-CoA + Enzyme N6-(dihydrolipoyl)lysine <=> CoA + [Dihydrolipoyllysine-residue (2-methylpropanoyl)transferase] S-(2-methylbutanoyl)dihydrolipoyllysine (R03174, EC 2.3.1.168). Catalysed by 2-oxoisovalerate dehydrogenase E2 component (dihydrolipoyl transacylase): KLP28_05605.
(S)-2-Methylbutanoyl-CoA => 2-Methylbut-2-enoyl-CoA. (S)-2-Methylbutanoyl-CoA + Acceptor <=> 2-Methylbut-2-enoyl-CoA + Reduced acceptor (R03172, EC 1.3.8.5, 1.3.8.7). Catalysed by acyl-CoA dehydrogenase: KLP28_01330, KLP28_06055, KLP28_15975; short-chain 2-methylacyl-CoA dehydrogenase: KLP28_10245.
2-Methylbut-2-enoyl-CoA => (2S,3S)-3-Hydroxy-2-methylbutanoyl-CoA. (2S,3S)-3-Hydroxy-2-methylbutanoyl-CoA <=> 2-Methylbut-2-enoyl-CoA + H2O (R04204, EC 4.2.1.17). Catalysed by 3-hydroxyacyl-CoA dehydrogenase / enoyl-CoA hydratase / 3-hydroxybutyryl-CoA epimerase: KLP28_06190.
(2S,3S)-3-Hydroxy-2-methylbutanoyl-CoA <=> 2-Methylacetoacetyl-CoA. (2S,3S)-3-Hydroxy-2-methylbutanoyl-CoA + NAD+ <=> 2-Methylacetoacetyl-CoA + NADH + H+ (R04203, EC 1.1.1.35). Catalysed by 3-hydroxyacyl-CoA dehydrogenase / enoyl-CoA hydratase / 3-hydroxybutyryl-CoA epimerase: KLP28_06190.
Acetyl-CoA <=> Acetoacetyl-CoA. 2 Acetyl-CoA <=> CoA + Acetoacetyl-CoA (R00238, EC 2.3.1.9). Catalysed by acetyl-CoA C-acetyltransferase: KLP28_03980, KLP28_06195, KLP28_13340, KLP28_14840, KLP28_15290.
[Dihydrolipoyllysine-residue (2-methylpropanoyl)transferase] S-(2-methylpropanoyl)dihydrolipoyllysine => 2-Methylpropanoyl-CoA + Enzyme N6-(dihydrolipoyl)lysine. 2-Methylpropanoyl-CoA + Enzyme N6-(dihydrolipoyl)lysine <=> CoA + [Dihydrolipoyllysine-residue (2-methylpropanoyl)transferase] S-(2-methylpropanoyl)dihydrolipoyllysine (R02662, EC 2.3.1.168). Catalysed by 2-oxoisovalerate dehydrogenase E2 component (dihydrolipoyl transacylase): KLP28_05605.
2-Methylpropanoyl-CoA => 2-Methylprop-2-enoyl-CoA. 2-Methylpropanoyl-CoA + Acceptor <=> 2-Methylprop-2-enoyl-CoA + Reduced acceptor (R02661, EC 1.3.8.5, 1.3.8.7). Catalysed by acyl-CoA dehydrogenase: KLP28_01330, KLP28_06055, KLP28_15975; short-chain 2-methylacyl-CoA dehydrogenase: KLP28_10245.
2-Methylprop-2-enoyl-CoA => (S)-3-Hydroxyisobutyryl-CoA. 2-Methylprop-2-enoyl-CoA + H2O <=> (S)-3-Hydroxyisobutyryl-CoA (R04224, EC 4.2.1.17). Catalysed by 3-hydroxyacyl-CoA dehydrogenase / enoyl-CoA hydratase / 3-hydroxybutyryl-CoA epimerase: KLP28_06190.
(S)-3-Hydroxyisobutyrate <=> (S)-Methylmalonate semialdehyde. (S)-3-Hydroxyisobutyrate + NAD+ <=> (S)-Methylmalonate semialdehyde + NADH + H+ (R05066, EC 1.1.1.31). Catalysed by 3-hydroxyisobutyrate dehydrogenase: KLP28_12345.
3-Methylcrotonyl-CoA <=> 3-Hydroxyisovaleryl-CoA. 3-Hydroxyisovaleryl-CoA <=> 3-Methylcrotonyl-CoA + H2O (R04137, EC 4.2.1.17). Catalysed by 3-hydroxyacyl-CoA dehydrogenase / enoyl-CoA hydratase / 3-hydroxybutyryl-CoA epimerase: KLP28_06190.
Acetoacetate => Acetoacetyl-CoA. ATP + Acetoacetate + CoA <=> AMP + Diphosphate + Acetoacetyl-CoA (R01357, EC 6.2.1.16). Catalysed by acetoacetyl-CoA synthetase: KLP28_11395.
L-Valine <=> 3-Methyl-2-oxobutanoic acid. L-Valine + 2-Oxoglutarate <=> 3-Methyl-2-oxobutanoic acid + L-Glutamate (R01214, EC 2.6.1.42). Catalysed by branched-chain amino acid aminotransferase: KLP28_00435, KLP28_01445.
L-Isoleucine <=> (S)-3-Methyl-2-oxopentanoic acid. L-Isoleucine + 2-Oxoglutarate <=> (S)-3-Methyl-2-oxopentanoic acid + L-Glutamate (R02199, EC 2.6.1.42). Catalysed by branched-chain amino acid aminotransferase: KLP28_00435, KLP28_01445.

This pathway is Valine, leucine and isoleucine degradation - Nocardioidaceae bacterium TYQ2.
KEGG pathway nbt00280
Class: Metabolism > Amino acid metabolism
